Organism: Aquabacterium commune. Proteins placed by automatic annotation (unreviewed entries).

Sub-pathway: D-ribose 5-phosphate from D-ribulose 5-phosphate (non-oxidative stage)
Step 1 of 1: ribose-5-phosphate isomerase (EC 5.3.1.6). Genes: rpiA (EV672_10393, A0A4R6REM5)
  aldehydo-D-ribose 5-phosphate = D-ribulose 5-phosphate [RHEA:14657]

Sub-pathway: D-glyceraldehyde 3-phosphate and beta-D-fructose 6-phosphate from D-ribose 5-phosphate and D-xylulose 5-phosphate (non-oxidative stage)
Step 2 of 3: transaldolase (EC 2.2.1.2). Genes: tal (EV672_102295, A0A4R6RIN5)
  D-sedoheptulose 7-phosphate + D-glyceraldehyde 3-phosphate = D-erythrose 4-phosphate + beta-D-fructose 6-phosphate [RHEA:17053]

Sub-pathway: D-ribulose 5-phosphate from D-glucose 6-phosphate (oxidative stage)
Step 1 of 3: glucose-6-phosphate dehydrogenase (NADP(+)) (EC 1.1.1.49); glucose-6-phosphate dehydrogenase [NAD(P)(+)] (EC 1.1.1.363). Genes: zwf (EV672_102296, A0A4R6RJX7)
  D-glucose 6-phosphate + NADP(+) = 6-phospho-D-glucono-1,5-lactone + NADPH + H(+) [RHEA:15841]
Step 2 of 3: 6-phosphogluconolactonase (EC 3.1.1.31). Genes: pgl (EV672_101727, A0A4R6RQN2)
  6-phospho-D-glucono-1,5-lactone + H2O = 6-phospho-D-gluconate + H(+) [RHEA:12556]

Pathway: pentose phosphate pathway (carbohydrate degradation) in Aquabacterium commune.
